Ribosome 30S subunit in Mycoplasmoides pneumoniae M129 ATCC 29342

Genome GCF_000027345.1 (Mycoplasmota); 20 of 21 orthologous groups present.

- RpsB, Ribosomal protein S2 (COG0052): MPN_RS01175 (WP_010874565.1, 294 aa)
- RpsC, Ribosomal protein S3 (COG0092): MPN_RS00965 (WP_010874528.1, 273 aa)
- RpsD, Ribosomal protein S4 or related protein (COG0522): MPN_RS02515 (WP_010874802.1, 205 aa)
- RpsE, Ribosomal protein S5 (COG0098): MPN_RS01020 (WP_010874539.1, 219 aa)
- RpsF, Ribosomal protein S6 (COG0360): MPN_RS01275 (WP_010874585.1, 215 aa)
- RpsG, Ribosomal protein S7 (COG0049): MPN_RS01265 (WP_010874583.1, 155 aa)
- RpsH, Ribosomal protein S8 (COG0096): MPN_RS01005 (WP_010874536.1, 142 aa)
- RpsI, Ribosomal protein S9 (COG0103): MPN_RS03505 (WP_010874973.1, 132 aa)
- RpsJ, Ribosomal protein S10 (COG0051): MPN_RS00930 (WP_010874521.1, 108 aa)
- RpsK, Ribosomal protein S11 (COG0100): MPN_RS01060 (WP_010874547.1, 121 aa)
- RpsL, Ribosomal protein S12 (COG0048): MPN_RS01260 (WP_010874582.1, 139 aa)
- RpsM, Ribosomal protein S13 (COG0099): MPN_RS01055 (WP_010874546.1, 124 aa)
- RpsN, Ribosomal protein S14 (COG0199): MPN_RS01000 (WP_010874535.1, 61 aa)
- RpsO, Ribosomal protein S15P/S13E (COG0184): MPN_RS03535 (WP_010874979.1, 86 aa)
- RpsP, Ribosomal protein S16 (COG0228): MPN_RS03730 (WP_010875017.1, 94 aa)
- RpsQ, Ribosomal protein S17 (COG0186): MPN_RS00980 (WP_010874531.1, 85 aa)
- RpsR, Ribosomal protein S18 (COG0238): MPN_RS01285 (WP_010874587.1, 104 aa)
- RpsS, Ribosomal protein S19 (COG0185): MPN_RS00955 (WP_010874526.1, 87 aa)
- RpsT, Ribosomal protein S20 (COG0268): MPN_RS03115 (WP_010874898.1, 87 aa)
- RpsU, Ribosomal protein S21 (COG0828): MPN_RS01635 (WP_010874653.1, 60 aa)
Not found in this genome: RpsA (COG0539)
